# Secondary bile acid biosynthesis - Sphingobium sp. TKS
KEGG pathway spht00121
Organism: Sphingobium sp. TKS (Prokaryotes > Bacteria > Alphaproteobacteria > Sphingobium)
Projected from a reference pathway through KEGG orthologs, so not all of it need apply to this organism.
Class: Metabolism > Lipid metabolism

Genes
- K426_28370: AMP-dependent synthetase and ligase [K15868; EC 6.2.1.7]
